Organism: Stercorarius parasiticus. Proteins placed by automatic annotation (unreviewed entries).

Member: sphingomyelin phosphodiesterase (EC 3.1.4.12). Genes: Smpd3 (STEPAR_R14720, A0A7K9FUP5)
  a sphingomyelin + H2O = phosphocholine + an N-acylsphing-4-enine + H(+) [RHEA:19253]
  an N-(acyl)-sphingosylphosphocholine + H2O = an N-acyl-sphingoid base + phosphocholine + H(+) [RHEA:45300]
  1-hexadecanoyl-sn-glycero-3-phosphocholine + H2O = 1-hexadecanoyl-sn-glycerol + phosphocholine + H(+) [RHEA:41119]
  1-O-octadecyl-sn-glycero-3-phosphocholine + H2O = 1-O-octadecyl-sn-glycerol + phosphocholine + H(+) [RHEA:39923]
  a sphingosylphosphocholine + H2O = a sphingoid base + phosphocholine + H(+) [RHEA:45296]
  N-(hexadecanoyl)-sphing-4-enine-1-phosphocholine + H2O = N-hexadecanoylsphing-4-enine + phosphocholine + H(+) [RHEA:45644]
  N-(tetracosanoyl)-sphing-4-enine-1-phosphocholine + H2O = N-tetracosanoyl-sphing-4-enine + phosphocholine + H(+) [RHEA:45324]
  N-(15Z-tetracosenoyl)sphing-4-enine-1-phosphocholine + H2O = N-(15Z-tetracosenoyl)-sphing-4-enine + phosphocholine + H(+) [RHEA:45320]
Member: ceramidase (EC 3.5.1.23). Genes: Acer2 (STEPAR_R12958, A0A7K9F9C2), Acer3 (STEPAR_R07928, A0A7K9FDI2)
  an N-acylsphing-4-enine + H2O = sphing-4-enine + a fatty acid [RHEA:20856]
  N-(9Z-octadecenoyl)-sphing-4-enine + H2O = sphing-4-enine + (9Z)-octadecenoate [RHEA:41299]
  an N-acylsphinganine + H2O = sphinganine + a fatty acid [RHEA:33551]
Member. Genes: Cers1 (STEPAR_R07676, A0A7K9F1W4), Cers3 (STEPAR_R05067, A0A7K9FIU4), Cers6 (STEPAR_R06323, A0A7K9FPY1), Cers5 (STEPAR_R03836, A0A7K9FRG7), Cers4_0 (STEPAR_R11341, A0A7K9FSC8), Cers4_1 (STEPAR_R11342, A0A7K9FT31)
  sphinganine + octadecanoyl-CoA = N-(octadecanoyl)-sphinganine + CoA + H(+) [RHEA:36547]
Member. Genes: Ugcg (STEPAR_R02826, A0A7K9FYI9)
  UDP-alpha-D-xylose + an N-acylsphing-4-enine = a beta-D-xylosyl-(1<->1')-N-acylsphing-4-enine + UDP + H(+) [RHEA:70243]
  N-(9Z-octadecenoyl)-sphing-4-enine + UDP-alpha-D-xylose = beta-D-xylosyl-(1<->1')-N-(9Z-octadecenoyl)-sphing-4-enine + UDP + H(+) [RHEA:70247]
Other members. Genes: Sptssb_0 (STEPAR_R05956, A0A7K9FJ83), Sptssb_1 (STEPAR_R08757, A0A7K9FK00)

Pathway: sphingolipid metabolism (lipid metabolism) in Stercorarius parasiticus.
